Pyridoxine 5'-phosphate biosynthesis in Methylobacterium durans

Class: Cofactor biosynthesis. Proteins placed by automatic annotation (unreviewed entries).

Sub-pathway: pyridoxine 5'-phosphate from D-erythrose 4-phosphate
Step 4 of 5: 4-hydroxythreonine-4-phosphate dehydrogenase (EC 1.1.1.262). Genes: pdxA (DK389_17430, A0A2U8W8K4)
  4-(phosphooxy)-L-threonine + NAD(+) = 3-amino-2-oxopropyl phosphate + CO2 + NADH [RHEA:32275]
Step 5 of 5: pyridoxine 5'-phosphate synthase (EC 2.6.99.2). Genes: pdxJ (DK389_16590, A0A2U8W921)
  3-amino-2-oxopropyl phosphate + 1-deoxy-D-xylulose 5-phosphate = pyridoxine 5'-phosphate + phosphate + 2 H2O + H(+) [RHEA:15265]
